# Base excision repair - Corynebacterium flavescens
KEGG pathway cfc03410
Organism: Corynebacterium flavescens (Prokaryotes > Bacteria > Actinomycetota > Corynebacterium)
Derived from the reference map by orthology, which does not show that the pathway is active here.
Class: Genetic Information Processing > Replication and repair

Base excision repair (BER) is the predominant DNA damage repair pathway for the processing of small base lesions, derived from oxidation and alkylation damages. BER is normally defined as DNA repair initiated by lesion-specific DNA glycosylases and completed by either of the two sub-pathways: short-patch BER where only one nucleotide is replaced and long-patch BER where 2-13 nucleotides are replaced. Each sub-pathway of BER relies on the formation of protein complexes that assemble at the site of the DNA lesion and facilitate repair in a coordinated fashion. This process of complex formation appears to provide an increase in specificity and efficiency to the BER pathway, thereby facilitating the maintenance of genome integrity by preventing the accumulation of highly toxic repair intermediates.

Genes
* CFLV_01405: DNA lyase [K10773; EC 3.2.2.-, 4.2.99.18]
* CFLV_05645: uracil-DNA glycosylase [K03648; EC 3.2.2.27]
* CFLV_11045: adenine glycosylase [K03575; EC 3.2.2.31]
* CFLV_00125: 3-methyladenine DNA glycosylase [K03652; EC 3.2.2.21]
* CFLV_12330: DNA glycosylase [K10563; EC 3.2.2.23, 4.2.99.18]
* CFLV_07935: 5-hydroxymethyluracil DNA glycosylase [K10563; EC 3.2.2.23, 4.2.99.18]
* CFLV_04030: endonuclease [K05522; EC 3.2.2.-, 4.2.99.18]
* CFLV_04230: hypothetical protein [K01246; EC 3.2.2.20]
* CFLV_11310: exodeoxyribonuclease III [K01142; EC 3.1.11.2]
* CFLV_02805: exodeoxyribonuclease III [K01142; EC 3.1.11.2]
* CFLV_05725: DNA polymerase I [K02335; EC 2.7.7.7]
* CFLV_05280: DNA ligase [K01972; EC 6.5.1.2]
